Target: Synm
Organism: Mus musculus (translated from human by orthology)
Evidence: text mining, prediction, high-throughput screens or automatic expansion of pathway diagrams; not curated as such by hand
Identifier: A0A140LJ61

Text-mined or predicted regulation:
1. Gli1 (Transcription activator GLI1) represses transcription of Synm [TFactS, DoRothEA confidence D; PMID 18924150]
2. Transcription factors without a cited paper, each regulates transcription of Synm: Bach1, Cebpa, E2f1, E2f4, Egr1, Esr1, Ets1, Foxp1, Hnf4a, Stat1, Tfap2c [PAZAR, DoRothEA confidence D]; Ctcf [ENCODE-proximal, PAZAR, DoRothEA confidence D]; Mitf [ARACNe-GTEx, PAZAR, DoRothEA confidence D]